L-methionine biosynthesis via de novo pathway in Polaribacter aestuariivivens

Class: Amino-acid biosynthesis. Proteins placed by automatic annotation (unreviewed entries).

Sub-pathway: L-homocysteine from O-succinyl-L-homoserine
Step 1 of 1. Genes: metZ (FDT66_01530, A0A5S3NA51)
  O-succinyl-L-homoserine + hydrogen sulfide = L-homocysteine + succinate [RHEA:27826]

Sub-pathway: L-homoserine from L-aspartate
Step 1 of 3: aspartate kinase (EC 2.7.2.4). Genes: FDT66_11040 (A0A5S3N485)
  L-aspartate + ATP = 4-phospho-L-aspartate + ADP [RHEA:23776]
Step 1 of 3: aspartate kinase (EC 2.7.2.4); homoserine dehydrogenase (EC 1.1.1.3). Genes: thrA (FDT66_08980, A0A5S3N3Q4), thrA (FDT66_01535, A0A5S3NAM3)
  L-aspartate + ATP = 4-phospho-L-aspartate + ADP [RHEA:23776]
  L-homoserine + NAD(+) = L-aspartate 4-semialdehyde + NADH + H(+) [RHEA:15757]
  L-homoserine + NADP(+) = L-aspartate 4-semialdehyde + NADPH + H(+) [RHEA:15761]
Step 2 of 3: aspartate-semialdehyde dehydrogenase (EC 1.2.1.11). Genes: asd (FDT66_07280, A0A5S3N5B4)
  L-aspartate 4-semialdehyde + phosphate + NADP(+) = 4-phospho-L-aspartate + NADPH + H(+) [RHEA:24284]

Sub-pathway: L-methionine from L-homocysteine (MetH route)
Step 1 of 1: methionine synthase (EC 2.1.1.13). Genes: metH (FDT66_01455, A0A5S3NA19)
  (6S)-5-methyl-5,6,7,8-tetrahydrofolate + L-homocysteine = (6S)-5,6,7,8-tetrahydrofolate + L-methionine [RHEA:11172]
